A KEGG organism pathway
Organism: Thalassomonas actiniarum (Prokaryotes > Bacteria > other Gammaproteobacteria > Thalassomonas)
Projected from a reference pathway through KEGG orthologs, so not all of it need apply to this organism.

[Reactions]
  UDP-alpha-D-galactose <=> UDP-glucose. UDP-glucose <=> UDP-alpha-D-galactose (R00291, EC 5.1.3.2). Catalysed by UDP-glucose 4-epimerase: galE (SG35_007955).
  D-Tagatose 6-phosphate <=> D-Tagatose 1,6-bisphosphate. D-Tagatose 6-phosphate + ATP <=> D-Tagatose 1,6-bisphosphate + ADP (R03236, EC 2.7.1.11). Catalysed by 6-phosphofructokinase 1: SG35_016135.
  D-Tagatose 6-phosphate <=> D-Tagatose 1,6-bisphosphate. CTP + D-Tagatose 6-phosphate <=> CDP + D-Tagatose 1,6-bisphosphate (R03237, EC 2.7.1.11). Catalysed by 6-phosphofructokinase 1: SG35_016135.
  D-Tagatose 6-phosphate <=> D-Tagatose 1,6-bisphosphate. UTP + D-Tagatose 6-phosphate <=> UDP + D-Tagatose 1,6-bisphosphate (R03238, EC 2.7.1.11). Catalysed by 6-phosphofructokinase 1: SG35_016135.
  D-Tagatose 6-phosphate <=> D-Tagatose 1,6-bisphosphate. ITP + D-Tagatose 6-phosphate <=> IDP + D-Tagatose 1,6-bisphosphate (R03239, EC 2.7.1.11). Catalysed by 6-phosphofructokinase 1: SG35_016135.
  alpha-D-Glucose <=> alpha-D-Glucose 6-phosphate. ATP + alpha-D-Glucose <=> ADP + alpha-D-Glucose 6-phosphate (R01786, EC 2.7.1.2). Catalysed by glucokinase: SG35_016100.
  Sucrose => D-Glucose + D-Fructose. Sucrose + H2O <=> D-Fructose + D-Glucose (R00801, EC 3.2.1.20). Catalysed by alpha-glucosidase: SG35_025450, SG35_006075.
  D-Glucose 1-phosphate <=> UDP-glucose. UTP + D-Glucose 1-phosphate <=> Diphosphate + UDP-glucose (R00289, EC 2.7.7.9). Catalysed by UTP--glucose-1-phosphate uridylyltransferase: galU (SG35_007920).
  D-Glucose 1-phosphate <=> alpha-D-Glucose 6-phosphate (R00959, EC 5.4.2.2). Catalysed by phosphoglucomutase: SG35_010145.

The pathway described above: Galactose metabolism - Thalassomonas actiniarum
KEGG pathway tact00052
Class: Metabolism > Carbohydrate metabolism
